Organism: Secale cereale
Source: MapMan bin assignment (PLAZA 5.0)

Genes assigned to this bin (2):
- GWHGASIY043315
- GWHGASIY004082

MapMan bin: Photosynthesis > calvin cycle > phosphoglycerate kinase
Identifier: 1.2.2
Parent bin: Photosynthesis > calvin cycle
